# RNA processing > organelle machinery > RNA modification > C-to-U RNA editing > PPR-type RNA editing factor activities > RNA editing factor (MEF20)

Organism: Lupinus albus
Source: MapMan bin assignment (PLAZA 5.0)

Genes assigned to this bin (1):
- Lalb_Chr24g0393371

Identifier: 16.11.3.3.4.15
Parent bin: RNA processing > organelle machinery > RNA modification > C-to-U RNA editing > PPR-type RNA editing factor activities
